Organism: Mus musculus (translated from human by orthology)

Regulation collected from pathway and interaction resources:
- Arid3a (AT-rich interactive domain-containing protein 3A) acts on [this gene product] [SPIKE; PMID 12193717]
- Foxp3 (Forkhead box protein P3) regulates transcription of [this gene product] [HTRIdb; PMID 20554955]
- Transcription factors without a cited paper, each regulates transcription of [this gene product]: Arid3a [TFe, DoRothEA confidence A]

Target: Ighv1-75
Identifier: A0A075B5Y2